Organism: Kriegella aquimaris. Proteins placed by automatic annotation (unreviewed entries).

Sub-pathway: adenosylcobalamin from cob(II)yrinate a,c-diamide
Step 2 of 7: corrinoid adenosyltransferase (EC 2.5.1.17). Genes: SAMN04488514_11110 (A0A1G9UFY2)
  2 cob(II)yrinate a,c diamide + reduced [electron-transfer flavoprotein] + 2 ATP = 2 adenosylcob(III)yrinate a,c-diamide + 2 triphosphate + oxidized [electron-transfer flavoprotein] + 3 H(+) [RHEA:11528]
  2 cob(II)alamin + reduced [electron-transfer flavoprotein] + 2 ATP = 2 adenosylcob(III)alamin + 2 triphosphate + oxidized [electron-transfer flavoprotein] + 3 H(+) [RHEA:28671]

Pathway: adenosylcobalamin biosynthesis (cofactor biosynthesis) in Kriegella aquimaris.
